Organism: Triticum timopheevii subsp. timopheevii

Inferred computationally, by protein orthology, from the curated rice pathway; names of forms and residue numbers follow that pathway's proteins.

Steps:

Step 1. L-glutamine+2-oxaloglutarate+ 2 reduced ferredoxins->2 L-glutamate+2 oxidized ferredoxins
Reaction: 2 a reduced ferredoxin + L-Gln + 2OG -> 2 L-Glu + 2 an oxidized ferredoxin
Takes place in: plastid stroma
Catalyst: Homologues of glutamate synthase (ferredoxin) (LOC_OS07G46460.1), glutamate synthase (ferredoxin) activity (EC 1.4.7.1)
Where:
  L-Gln = L-glutamine zwitterion
  2OG = 2-oxoglutarate(2-)
  L-Glu = L-glutamate(1-)
  Homologues of glutamate synthase (ferredoxin) (LOC_OS07G46460.1) = any of Tritim_EIv0.3_0350120, Tritim_EIv0.3_0214310
Follows, from another pathway: Formation of L-Gln from L-Glu in cytosol

Participating genes (2): Tritim_EIv0.3_0214310, Tritim_EIv0.3_0350120

Name of the pathway: Glutamate biosynthesis V
Plant Reactome R-TTI-1119420; GO: L-glutamate biosynthetic process (GO:0097054)

Part of: Amino acid biosynthesis